A KEGG organism pathway
Organism: Mycolicibacterium smegmatis MC2 155 (Prokaryotes > Bacteria > Actinomycetota > Mycolicibacterium)
Derived from the reference map by orthology, which does not show that the pathway is active here.

## Genes
  LJ00_19785: CoA-transferase [K01796; EC 5.1.99.4]
  LJ00_20390: acyl-CoA transferase [K01796; EC 5.1.99.4]
  LJ00_25640: carnitine dehydratase [K01796; EC 5.1.99.4]
  LJ00_28355: carnitine dehydratase [K01796; EC 5.1.99.4]
  LJ00_22140: acyl-CoA oxidase [K00232; EC 1.3.3.6]
  LJ00_21085: long-chain fatty acid--CoA ligase [K01897; EC 6.2.1.3]
  LJ00_09720: NADH pyrophosphatase [K03426; EC 3.6.1.22]
  LJ00_21480: flavoprotein [K00803; EC 2.5.1.26]
  LJ00_08265: isocitrate dehydrogenase [K00031; EC 1.1.1.42]
  LJ00_10095: hydroxymethylglutaryl-CoA lyase [K01640; EC 4.1.3.4]
  LJ00_10330: hydroxymethylglutaryl-CoA lyase [K01640; EC 4.1.3.4]
  LJ00_17345: catalase [K03781; EC 1.11.1.6]
  LJ00_18425: catalase [K03781; EC 1.11.1.6]
  LJ00_30815: catalase [K03781; EC 1.11.1.6]
  LJ00_04155: superoxide dismutase [K04565; EC 1.15.1.1]
  LJ00_31775: superoxide dismutase [K04564; EC 1.15.1.1]
  LJ00_32800: superoxide dismutase [K04564; EC 1.15.1.1]

Name of this pathway: Peroxisome - Mycolicibacterium smegmatis MC2 155
KEGG pathway msb04146
Class: Cellular Processes > Transport and catabolism
